Urate degradation in Streptomyces pluripotens

Class: Purine metabolism. Proteins placed by automatic annotation (unreviewed entries).

Sub-pathway: (S)-allantoin from urate
Step 1 of 3: factor independent urate hydroxylase (EC 1.7.3.3). Genes: pucL (LK07_28445, A0A221P4W3)
  urate + O2 + H2O = 5-hydroxyisourate + H2O2 [RHEA:21368]
